A KEGG organism pathway
Organism: Mitsuaria sp. 7 (Prokaryotes > Bacteria > Betaproteobacteria > Roseateles)
The steps and any description are KEGG's general ones. This genome's genes are matched to them by orthology.

## Reactions
  Starch => Maltodextrin. Starch + n H2O <=> (n+1) Maltodextrin (R11261, EC 3.2.1.68). Catalysed by isoamylase: ABE85_12760.
  D-Glucose 1-phosphate => UDP-glucose. UTP + D-Glucose 1-phosphate <=> Diphosphate + UDP-glucose (R00289, EC 2.7.7.9). Catalysed by UTP--glucose-1-phosphate uridylyltransferase: ABE85_11565.
  Starch => D-Glucose 1-phosphate. Starch + Orthophosphate <=> Amylose + D-Glucose 1-phosphate (R02111, EC 2.4.1.1). Catalysed by glycogen phosphorylase: ABE85_12770; 4-alpha-glucanotransferase: ABE85_12755; pullulanase: ABE85_02780, ABE85_04940.
  D-Glucose 1-phosphate => CDP-glucose. CTP + D-Glucose 1-phosphate <=> Diphosphate + CDP-glucose (R00956, EC 2.7.7.33). Catalysed by glucose-1-phosphate cytidylyltransferase: ABE85_08505.
  D-Glucose => D-Glucose 6-phosphate. ATP + D-Glucose <=> ADP + D-Glucose 6-phosphate (R00299, EC 2.7.1.2). Catalysed by glucokinase: ABE85_02535, ABE85_02540, ABE85_25330.
  UDP-glucose + D-Glucose 6-phosphate => alpha,alpha'-Trehalose 6-phosphate. UDP-glucose + alpha-D-Glucose 6-phosphate <=> UDP + alpha,alpha'-Trehalose 6-phosphate (R02737, EC 2.4.1.15). Catalysed by trehalose 6-phosphate synthase/phosphatase: ABE85_08190.
  alpha,alpha'-Trehalose 6-phosphate => alpha,alpha-Trehalose. alpha,alpha'-Trehalose 6-phosphate + H2O <=> alpha,alpha-Trehalose + Orthophosphate (R02778, EC 3.1.3.12). Catalysed by trehalose 6-phosphate phosphatase: ABE85_08195; trehalose 6-phosphate synthase/phosphatase: ABE85_08190.
  Cellobiose => D-Glucose. Cellobiose + H2O <=> 2 D-Glucose (R00306, EC 3.2.1.21). Catalysed by beta-glucosidase: ABE85_25325.
  Cellulose => Cellodextrin. Cellulose + H2O <=> Cellulose + Cellodextrin (R11307, EC 3.2.1.4). Catalysed by endoglucanase: ABE85_04555.
  Cellodextrin => Cellobiose + D-Glucose. Cellodextrin + (n-2) H2O <=> (n-2) D-Glucose + Cellobiose (R02887, EC 3.2.1.21). Catalysed by beta-glucosidase: ABE85_25325.
  Cellodextrin <=> Cellobiose (R11308, EC 3.2.1.4). Catalysed by endoglucanase: ABE85_04555.
  Starch <=> Dextrin + Maltose (R02112, EC 3.2.1.1, 3.2.1.133). Catalysed by alpha-amylase: ABE85_02775, ABE85_04600; cyclomaltodextrinase / maltogenic alpha-amylase / neopullulanase: ABE85_02560.
  Maltose => D-Glucose. Maltose + H2O <=> 2 D-Glucose (R00028, EC 3.2.1.20). Catalysed by alpha-glucosidase: ABE85_11155.
  Maltose => D-Glucose + Amylose. Amylose + n D-Glucose <=> n Maltose (R05196, EC 2.4.1.25). Catalysed by 4-alpha-glucanotransferase: ABE85_12755.
  Cyclomaltodextrin => Maltodextrin. Cyclomaltodextrin + H2O <=> Maltodextrin (R03122, EC 3.2.1.54). Catalysed by cyclomaltodextrinase / maltogenic alpha-amylase / neopullulanase: ABE85_02560.
  Maltodextrin => Maltose. Maltodextrin + H2O <=> Maltose (R11262, EC 3.2.1.1, 3.2.1.133). Catalysed by alpha-amylase: ABE85_02775, ABE85_04600; cyclomaltodextrinase / maltogenic alpha-amylase / neopullulanase: ABE85_02560.
  Sucrose => D-Glucose + D-Fructose. Sucrose + H2O <=> D-Fructose + D-Glucose (R00801, EC 3.2.1.20). Catalysed by alpha-glucosidase: ABE85_11155.
  D-Fructose => D-Fructose 6-phosphate. ATP + D-Fructose <=> ADP + D-Fructose 6-phosphate (R00760, EC 2.7.1.4). Catalysed by fructokinase: ABE85_00750, ABE85_06950, ABE85_16780.
  beta-D-Glucoside => D-Glucose. beta-D-Glucoside + H2O <=> D-Glucose + ROH (R03527, EC 3.2.1.21). Catalysed by beta-glucosidase: ABE85_25325.

Name of this pathway: Starch and sucrose metabolism - Mitsuaria sp. 7
KEGG pathway miu00500
Class: Metabolism > Carbohydrate metabolism
